Glycerolipid metabolism in Saccharomyces cerevisiae S288C (part 7 of 7)
Subsystem of ecModel_batch (Yeast-Species-GEMs, ec_Saccharomyces_cerevisiae_GEM), a genome-scale metabolic model of Saccharomyces cerevisiae S288C. It holds 809 reactions and 31 genes.

reaction | equation | compartment | EC | gene rule | PMID
r_3271No3: TAG lipase (1-16:1, 2-16:1, 3-18:1), lipid particle (No3) | 2.2584e-05 prot_P40308 [cytoplasm] + pmet_r_3271 [lipid particle] => H+ [lipid particle] + oleate [lipid particle] + diglyceride (1-16:1, 2-16:1) [lipid particle] | several | - | TGL3 | -
r_3271No4: TAG lipase (1-16:1, 2-16:1, 3-18:1), lipid particle (No4) | 2.2584e-05 prot_Q12043 [cytoplasm] + pmet_r_3271 [lipid particle] => H+ [lipid particle] + oleate [lipid particle] + diglyceride (1-16:1, 2-16:1) [lipid particle] | several | - | TGL5 | -
r_3270No2: TAG lipase (1-16:1, 2-16:1, 3-18:0), lipid particle (No2) | 2.2584e-05 prot_P36165 [cytoplasm] + pmet_r_3270 [lipid particle] => H+ [lipid particle] + stearate [lipid particle] + diglyceride (1-16:1, 2-16:1) [lipid particle] | several | - | TGL4 | -
r_3270No3: TAG lipase (1-16:1, 2-16:1, 3-18:0), lipid particle (No3) | 2.2584e-05 prot_P40308 [cytoplasm] + pmet_r_3270 [lipid particle] => H+ [lipid particle] + stearate [lipid particle] + diglyceride (1-16:1, 2-16:1) [lipid particle] | several | - | TGL3 | -
r_3270No4: TAG lipase (1-16:1, 2-16:1, 3-18:0), lipid particle (No4) | 2.2584e-05 prot_Q12043 [cytoplasm] + pmet_r_3270 [lipid particle] => H+ [lipid particle] + stearate [lipid particle] + diglyceride (1-16:1, 2-16:1) [lipid particle] | several | - | TGL5 | -
r_3269No2: TAG lipase (1-16:1, 2-16:1, 3-16:1), lipid particle (No2) | 2.2584e-05 prot_P36165 [cytoplasm] + pmet_r_3269 [lipid particle] => H+ [lipid particle] + palmitoleate [lipid particle] + diglyceride (1-16:1, 2-16:1) [lipid particle] | several | - | TGL4 | -
r_3269No3: TAG lipase (1-16:1, 2-16:1, 3-16:1), lipid particle (No3) | 2.2584e-05 prot_P40308 [cytoplasm] + pmet_r_3269 [lipid particle] => H+ [lipid particle] + palmitoleate [lipid particle] + diglyceride (1-16:1, 2-16:1) [lipid particle] | several | - | TGL3 | -
r_3269No4: TAG lipase (1-16:1, 2-16:1, 3-16:1), lipid particle (No4) | 2.2584e-05 prot_Q12043 [cytoplasm] + pmet_r_3269 [lipid particle] => H+ [lipid particle] + palmitoleate [lipid particle] + diglyceride (1-16:1, 2-16:1) [lipid particle] | several | - | TGL5 | -
r_3268No2: TAG lipase (1-16:1, 2-16:1, 3-16:0), lipid particle (No2) | 2.2584e-05 prot_P36165 [cytoplasm] + pmet_r_3268 [lipid particle] => H+ [lipid particle] + palmitate [lipid particle] + diglyceride (1-16:1, 2-16:1) [lipid particle] | several | - | TGL4 | -
r_3268No3: TAG lipase (1-16:1, 2-16:1, 3-16:0), lipid particle (No3) | 2.2584e-05 prot_P40308 [cytoplasm] + pmet_r_3268 [lipid particle] => H+ [lipid particle] + palmitate [lipid particle] + diglyceride (1-16:1, 2-16:1) [lipid particle] | several | - | TGL3 | -
r_3268No4: TAG lipase (1-16:1, 2-16:1, 3-16:0), lipid particle (No4) | 2.2584e-05 prot_Q12043 [cytoplasm] + pmet_r_3268 [lipid particle] => H+ [lipid particle] + palmitate [lipid particle] + diglyceride (1-16:1, 2-16:1) [lipid particle] | several | - | TGL5 | -
r_2403No1: diacylglycerol acyltransferase (1-16:1, 2-18:1, 3-16:0), lipid particle (No1) | palmitoyl-CoA [lipid particle] + diglyceride (1-16:1, 2-18:1) [lipid particle] + 0.00032051 prot_Q08650 [cytoplasm] => CoA [lipid particle] + triglyceride (1-16:1, 2-18:1, 3-16:0) [lipid particle] | several | - | DGA1 | -
arm_r_3284: TAG lipase (1-16:1, 2-18:1, 3-16:0), lipid particle (arm) | triglyceride (1-16:1, 2-18:1, 3-16:0) + H2O => pmet_r_3284 | lipid particle | - | LDH1 or TGL4 or TGL3 or TGL5 | -
r_3284No1: TAG lipase (1-16:1, 2-18:1, 3-16:0), lipid particle (No1) | 2.2584e-05 prot_P38139 [cytoplasm] + pmet_r_3284 [lipid particle] => H+ [lipid particle] + palmitate [lipid particle] + diglyceride (1-16:1, 2-18:1) [lipid particle] | several | - | LDH1 | -
r_2411No1: diacylglycerol acyltransferase (1-16:1, 2-18:1, 3-16:1), lipid particle (No1) | palmitoleoyl-CoA(4-) [lipid particle] + diglyceride (1-16:1, 2-18:1) [lipid particle] + 0.00032051 prot_Q08650 [cytoplasm] => CoA [lipid particle] + triglyceride (1-16:1, 2-18:1, 3-16:1) [lipid particle] | several | - | DGA1 | -
arm_r_3285: TAG lipase (1-16:1, 2-18:1, 3-16:1), lipid particle (arm) | triglyceride (1-16:1, 2-18:1, 3-16:1) + H2O => pmet_r_3285 | lipid particle | - | LDH1 or TGL4 or TGL3 or TGL5 | -
r_3285No1: TAG lipase (1-16:1, 2-18:1, 3-16:1), lipid particle (No1) | 2.2584e-05 prot_P38139 [cytoplasm] + pmet_r_3285 [lipid particle] => H+ [lipid particle] + palmitoleate [lipid particle] + diglyceride (1-16:1, 2-18:1) [lipid particle] | several | - | LDH1 | -
r_2419No1: diacylglycerol acyltransferase (1-16:1, 2-18:1, 3-18:0), lipid particle (No1) | stearoyl-CoA [lipid particle] + diglyceride (1-16:1, 2-18:1) [lipid particle] + 0.00032051 prot_Q08650 [cytoplasm] => CoA [lipid particle] + triglyceride (1-16:1, 2-18:1, 3-18:0) [lipid particle] | several | - | DGA1 | -
arm_r_3286: TAG lipase (1-16:1, 2-18:1, 3-18:0), lipid particle (arm) | triglyceride (1-16:1, 2-18:1, 3-18:0) + H2O => pmet_r_3286 | lipid particle | - | LDH1 or TGL4 or TGL3 or TGL5 | -
r_3286No1: TAG lipase (1-16:1, 2-18:1, 3-18:0), lipid particle (No1) | 2.2584e-05 prot_P38139 [cytoplasm] + pmet_r_3286 [lipid particle] => H+ [lipid particle] + stearate [lipid particle] + diglyceride (1-16:1, 2-18:1) [lipid particle] | several | - | LDH1 | -
r_2427No1: diacylglycerol acyltransferase (1-16:1, 2-18:1, 3-18:1), lipid particle (No1) | oleoyl-CoA [lipid particle] + diglyceride (1-16:1, 2-18:1) [lipid particle] + 0.00032051 prot_Q08650 [cytoplasm] => CoA [lipid particle] + triglyceride (1-16:1, 2-18:1, 3-18:1) [lipid particle] | several | - | DGA1 | -
arm_r_3287: TAG lipase (1-16:1, 2-18:1, 3-18:1), lipid particle (arm) | triglyceride (1-16:1, 2-18:1, 3-18:1) + H2O => pmet_r_3287 | lipid particle | - | LDH1 or TGL4 or TGL3 or TGL5 | -
r_3287No1: TAG lipase (1-16:1, 2-18:1, 3-18:1), lipid particle (No1) | 2.2584e-05 prot_P38139 [cytoplasm] + pmet_r_3287 [lipid particle] => H+ [lipid particle] + oleate [lipid particle] + diglyceride (1-16:1, 2-18:1) [lipid particle] | several | - | LDH1 | -
r_3301No1: DAG lipase (1-16:1, 2-18:1), lipid particle (No1) | diglyceride (1-16:1, 2-18:1) [lipid particle] + H2O [lipid particle] + 2.2584e-05 prot_P40308 [cytoplasm] => H+ [lipid particle] + oleate [lipid particle] + 1-monoglyceride (16:1) [lipid particle] | several | - | TGL3 | -
r_3287No2: TAG lipase (1-16:1, 2-18:1, 3-18:1), lipid particle (No2) | 2.2584e-05 prot_P36165 [cytoplasm] + pmet_r_3287 [lipid particle] => H+ [lipid particle] + oleate [lipid particle] + diglyceride (1-16:1, 2-18:1) [lipid particle] | several | - | TGL4 | -
r_3287No3: TAG lipase (1-16:1, 2-18:1, 3-18:1), lipid particle (No3) | 2.2584e-05 prot_P40308 [cytoplasm] + pmet_r_3287 [lipid particle] => H+ [lipid particle] + oleate [lipid particle] + diglyceride (1-16:1, 2-18:1) [lipid particle] | several | - | TGL3 | -
r_3287No4: TAG lipase (1-16:1, 2-18:1, 3-18:1), lipid particle (No4) | 2.2584e-05 prot_Q12043 [cytoplasm] + pmet_r_3287 [lipid particle] => H+ [lipid particle] + oleate [lipid particle] + diglyceride (1-16:1, 2-18:1) [lipid particle] | several | - | TGL5 | -
r_3286No2: TAG lipase (1-16:1, 2-18:1, 3-18:0), lipid particle (No2) | 2.2584e-05 prot_P36165 [cytoplasm] + pmet_r_3286 [lipid particle] => H+ [lipid particle] + stearate [lipid particle] + diglyceride (1-16:1, 2-18:1) [lipid particle] | several | - | TGL4 | -
r_3286No3: TAG lipase (1-16:1, 2-18:1, 3-18:0), lipid particle (No3) | 2.2584e-05 prot_P40308 [cytoplasm] + pmet_r_3286 [lipid particle] => H+ [lipid particle] + stearate [lipid particle] + diglyceride (1-16:1, 2-18:1) [lipid particle] | several | - | TGL3 | -
r_3286No4: TAG lipase (1-16:1, 2-18:1, 3-18:0), lipid particle (No4) | 2.2584e-05 prot_Q12043 [cytoplasm] + pmet_r_3286 [lipid particle] => H+ [lipid particle] + stearate [lipid particle] + diglyceride (1-16:1, 2-18:1) [lipid particle] | several | - | TGL5 | -
r_3285No2: TAG lipase (1-16:1, 2-18:1, 3-16:1), lipid particle (No2) | 2.2584e-05 prot_P36165 [cytoplasm] + pmet_r_3285 [lipid particle] => H+ [lipid particle] + palmitoleate [lipid particle] + diglyceride (1-16:1, 2-18:1) [lipid particle] | several | - | TGL4 | -
r_3285No3: TAG lipase (1-16:1, 2-18:1, 3-16:1), lipid particle (No3) | 2.2584e-05 prot_P40308 [cytoplasm] + pmet_r_3285 [lipid particle] => H+ [lipid particle] + palmitoleate [lipid particle] + diglyceride (1-16:1, 2-18:1) [lipid particle] | several | - | TGL3 | -
r_3285No4: TAG lipase (1-16:1, 2-18:1, 3-16:1), lipid particle (No4) | 2.2584e-05 prot_Q12043 [cytoplasm] + pmet_r_3285 [lipid particle] => H+ [lipid particle] + palmitoleate [lipid particle] + diglyceride (1-16:1, 2-18:1) [lipid particle] | several | - | TGL5 | -
r_3284No2: TAG lipase (1-16:1, 2-18:1, 3-16:0), lipid particle (No2) | 2.2584e-05 prot_P36165 [cytoplasm] + pmet_r_3284 [lipid particle] => H+ [lipid particle] + palmitate [lipid particle] + diglyceride (1-16:1, 2-18:1) [lipid particle] | several | - | TGL4 | -
r_3284No3: TAG lipase (1-16:1, 2-18:1, 3-16:0), lipid particle (No3) | 2.2584e-05 prot_P40308 [cytoplasm] + pmet_r_3284 [lipid particle] => H+ [lipid particle] + palmitate [lipid particle] + diglyceride (1-16:1, 2-18:1) [lipid particle] | several | - | TGL3 | -
r_3284No4: TAG lipase (1-16:1, 2-18:1, 3-16:0), lipid particle (No4) | 2.2584e-05 prot_Q12043 [cytoplasm] + pmet_r_3284 [lipid particle] => H+ [lipid particle] + palmitate [lipid particle] + diglyceride (1-16:1, 2-18:1) [lipid particle] | several | - | TGL5 | -
r_2404No1: diacylglycerol acyltransferase (1-18:0, 2-16:1, 3-16:0), lipid particle (No1) | palmitoyl-CoA [lipid particle] + diglyceride (1-18:0, 2-16:1) [lipid particle] + 0.00032051 prot_Q08650 [cytoplasm] => CoA [lipid particle] + triglyceride (1-18:0, 2-16:1, 3-16:0) [lipid particle] | several | - | DGA1 | -
arm_r_3272: TAG lipase (1-18:0, 2-16:1, 3-16:0), lipid particle (arm) | triglyceride (1-18:0, 2-16:1, 3-16:0) + H2O => pmet_r_3272 | lipid particle | - | LDH1 or TGL4 or TGL3 or TGL5 | -
r_3272No1: TAG lipase (1-18:0, 2-16:1, 3-16:0), lipid particle (No1) | 2.2584e-05 prot_P38139 [cytoplasm] + pmet_r_3272 [lipid particle] => H+ [lipid particle] + palmitate [lipid particle] + diglyceride (1-18:0, 2-16:1) [lipid particle] | several | - | LDH1 | -
r_2412No1: diacylglycerol acyltransferase (1-18:0, 2-16:1, 3-16:1), lipid particle (No1) | palmitoleoyl-CoA(4-) [lipid particle] + diglyceride (1-18:0, 2-16:1) [lipid particle] + 0.00032051 prot_Q08650 [cytoplasm] => CoA [lipid particle] + triglyceride (1-18:0, 2-16:1, 3-16:1) [lipid particle] | several | - | DGA1 | -
arm_r_3273: TAG lipase (1-18:0, 2-16:1, 3-16:1), lipid particle (arm) | triglyceride (1-18:0, 2-16:1, 3-16:1) + H2O => pmet_r_3273 | lipid particle | - | LDH1 or TGL4 or TGL3 or TGL5 | -
r_3273No1: TAG lipase (1-18:0, 2-16:1, 3-16:1), lipid particle (No1) | 2.2584e-05 prot_P38139 [cytoplasm] + pmet_r_3273 [lipid particle] => H+ [lipid particle] + palmitoleate [lipid particle] + diglyceride (1-18:0, 2-16:1) [lipid particle] | several | - | LDH1 | -
r_2420No1: diacylglycerol acyltransferase (1-18:0, 2-16:1, 3-18:0), lipid particle (No1) | stearoyl-CoA [lipid particle] + diglyceride (1-18:0, 2-16:1) [lipid particle] + 0.00032051 prot_Q08650 [cytoplasm] => CoA [lipid particle] + triglyceride (1-18:0, 2-16:1, 3-18:0) [lipid particle] | several | - | DGA1 | -
arm_r_3274: TAG lipase (1-18:0, 2-16:1, 3-18:0), lipid particle (arm) | triglyceride (1-18:0, 2-16:1, 3-18:0) + H2O => pmet_r_3274 | lipid particle | - | LDH1 or TGL4 or TGL3 or TGL5 | -
r_3274No1: TAG lipase (1-18:0, 2-16:1, 3-18:0), lipid particle (No1) | 2.2584e-05 prot_P38139 [cytoplasm] + pmet_r_3274 [lipid particle] => H+ [lipid particle] + stearate [lipid particle] + diglyceride (1-18:0, 2-16:1) [lipid particle] | several | - | LDH1 | -
r_2428No1: diacylglycerol acyltransferase (1-18:0, 2-16:1, 3-18:1), lipid particle (No1) | oleoyl-CoA [lipid particle] + diglyceride (1-18:0, 2-16:1) [lipid particle] + 0.00032051 prot_Q08650 [cytoplasm] => CoA [lipid particle] + triglyceride (1-18:0, 2-16:1, 3-18:1) [lipid particle] | several | - | DGA1 | -
arm_r_3275: TAG lipase (1-18:0, 2-16:1, 3-18:1), lipid particle (arm) | triglyceride (1-18:0, 2-16:1, 3-18:1) + H2O => pmet_r_3275 | lipid particle | - | LDH1 or TGL4 or TGL3 or TGL5 | -
r_3275No1: TAG lipase (1-18:0, 2-16:1, 3-18:1), lipid particle (No1) | 2.2584e-05 prot_P38139 [cytoplasm] + pmet_r_3275 [lipid particle] => H+ [lipid particle] + oleate [lipid particle] + diglyceride (1-18:0, 2-16:1) [lipid particle] | several | - | LDH1 | -
r_3298No1: DAG lipase (1-18:0, 2-16:1), lipid particle (No1) | diglyceride (1-18:0, 2-16:1) [lipid particle] + H2O [lipid particle] + 2.2584e-05 prot_P40308 [cytoplasm] => H+ [lipid particle] + palmitoleate [lipid particle] + 1-monoglyceride (18:0) [lipid particle] | several | - | TGL3 | -
r_3310No1: MAG lipase (1-18:0), lipid particle (No1) | H2O [lipid particle] + 1-monoglyceride (18:0) [lipid particle] + 0.00024582 prot_P28321 [cytoplasm] => H+ [lipid particle] + stearate [lipid particle] + glycerol [lipid particle] | several | - | YJU3 | -
r_3275No2: TAG lipase (1-18:0, 2-16:1, 3-18:1), lipid particle (No2) | 2.2584e-05 prot_P36165 [cytoplasm] + pmet_r_3275 [lipid particle] => H+ [lipid particle] + oleate [lipid particle] + diglyceride (1-18:0, 2-16:1) [lipid particle] | several | - | TGL4 | -
r_3275No3: TAG lipase (1-18:0, 2-16:1, 3-18:1), lipid particle (No3) | 2.2584e-05 prot_P40308 [cytoplasm] + pmet_r_3275 [lipid particle] => H+ [lipid particle] + oleate [lipid particle] + diglyceride (1-18:0, 2-16:1) [lipid particle] | several | - | TGL3 | -
r_3275No4: TAG lipase (1-18:0, 2-16:1, 3-18:1), lipid particle (No4) | 2.2584e-05 prot_Q12043 [cytoplasm] + pmet_r_3275 [lipid particle] => H+ [lipid particle] + oleate [lipid particle] + diglyceride (1-18:0, 2-16:1) [lipid particle] | several | - | TGL5 | -
r_3274No2: TAG lipase (1-18:0, 2-16:1, 3-18:0), lipid particle (No2) | 2.2584e-05 prot_P36165 [cytoplasm] + pmet_r_3274 [lipid particle] => H+ [lipid particle] + stearate [lipid particle] + diglyceride (1-18:0, 2-16:1) [lipid particle] | several | - | TGL4 | -
r_3274No3: TAG lipase (1-18:0, 2-16:1, 3-18:0), lipid particle (No3) | 2.2584e-05 prot_P40308 [cytoplasm] + pmet_r_3274 [lipid particle] => H+ [lipid particle] + stearate [lipid particle] + diglyceride (1-18:0, 2-16:1) [lipid particle] | several | - | TGL3 | -
r_3274No4: TAG lipase (1-18:0, 2-16:1, 3-18:0), lipid particle (No4) | 2.2584e-05 prot_Q12043 [cytoplasm] + pmet_r_3274 [lipid particle] => H+ [lipid particle] + stearate [lipid particle] + diglyceride (1-18:0, 2-16:1) [lipid particle] | several | - | TGL5 | -
r_3273No2: TAG lipase (1-18:0, 2-16:1, 3-16:1), lipid particle (No2) | 2.2584e-05 prot_P36165 [cytoplasm] + pmet_r_3273 [lipid particle] => H+ [lipid particle] + palmitoleate [lipid particle] + diglyceride (1-18:0, 2-16:1) [lipid particle] | several | - | TGL4 | -
r_3273No3: TAG lipase (1-18:0, 2-16:1, 3-16:1), lipid particle (No3) | 2.2584e-05 prot_P40308 [cytoplasm] + pmet_r_3273 [lipid particle] => H+ [lipid particle] + palmitoleate [lipid particle] + diglyceride (1-18:0, 2-16:1) [lipid particle] | several | - | TGL3 | -
r_3273No4: TAG lipase (1-18:0, 2-16:1, 3-16:1), lipid particle (No4) | 2.2584e-05 prot_Q12043 [cytoplasm] + pmet_r_3273 [lipid particle] => H+ [lipid particle] + palmitoleate [lipid particle] + diglyceride (1-18:0, 2-16:1) [lipid particle] | several | - | TGL5 | -
r_3272No2: TAG lipase (1-18:0, 2-16:1, 3-16:0), lipid particle (No2) | 2.2584e-05 prot_P36165 [cytoplasm] + pmet_r_3272 [lipid particle] => H+ [lipid particle] + palmitate [lipid particle] + diglyceride (1-18:0, 2-16:1) [lipid particle] | several | - | TGL4 | -
r_3272No3: TAG lipase (1-18:0, 2-16:1, 3-16:0), lipid particle (No3) | 2.2584e-05 prot_P40308 [cytoplasm] + pmet_r_3272 [lipid particle] => H+ [lipid particle] + palmitate [lipid particle] + diglyceride (1-18:0, 2-16:1) [lipid particle] | several | - | TGL3 | -
r_3272No4: TAG lipase (1-18:0, 2-16:1, 3-16:0), lipid particle (No4) | 2.2584e-05 prot_Q12043 [cytoplasm] + pmet_r_3272 [lipid particle] => H+ [lipid particle] + palmitate [lipid particle] + diglyceride (1-18:0, 2-16:1) [lipid particle] | several | - | TGL5 | -
r_2405No1: diacylglycerol acyltransferase (1-18:0, 2-18:1, 3-16:0), lipid particle (No1) | palmitoyl-CoA [lipid particle] + diglyceride (1-18:0, 2-18:1) [lipid particle] + 0.00032051 prot_Q08650 [cytoplasm] => CoA [lipid particle] + triglyceride (1-18:0, 2-18:1, 3-16:0) [lipid particle] | several | - | DGA1 | -
arm_r_3288: TAG lipase (1-18:0, 2-18:1, 3-16:0), lipid particle (arm) | triglyceride (1-18:0, 2-18:1, 3-16:0) + H2O => pmet_r_3288 | lipid particle | - | LDH1 or TGL4 or TGL3 or TGL5 | -
r_3288No1: TAG lipase (1-18:0, 2-18:1, 3-16:0), lipid particle (No1) | 2.2584e-05 prot_P38139 [cytoplasm] + pmet_r_3288 [lipid particle] => H+ [lipid particle] + palmitate [lipid particle] + diglyceride (1-18:0, 2-18:1) [lipid particle] | several | - | LDH1 | -
r_2413No1: diacylglycerol acyltransferase (1-18:0, 2-18:1, 3-16:1), lipid particle (No1) | palmitoleoyl-CoA(4-) [lipid particle] + diglyceride (1-18:0, 2-18:1) [lipid particle] + 0.00032051 prot_Q08650 [cytoplasm] => CoA [lipid particle] + triglyceride (1-18:0, 2-18:1, 3-16:1) [lipid particle] | several | - | DGA1 | -
arm_r_3289: TAG lipase (1-18:0, 2-18:1, 3-16:1), lipid particle (arm) | triglyceride (1-18:0, 2-18:1, 3-16:1) + H2O => pmet_r_3289 | lipid particle | - | LDH1 or TGL4 or TGL3 or TGL5 | -
r_3289No1: TAG lipase (1-18:0, 2-18:1, 3-16:1), lipid particle (No1) | 2.2584e-05 prot_P38139 [cytoplasm] + pmet_r_3289 [lipid particle] => H+ [lipid particle] + palmitoleate [lipid particle] + diglyceride (1-18:0, 2-18:1) [lipid particle] | several | - | LDH1 | -
r_2421No1: diacylglycerol acyltransferase (1-18:0, 2-18:1, 3-18:0), lipid particle (No1) | stearoyl-CoA [lipid particle] + diglyceride (1-18:0, 2-18:1) [lipid particle] + 0.00032051 prot_Q08650 [cytoplasm] => CoA [lipid particle] + triglyceride (1-18:0, 2-18:1, 3-18:0) [lipid particle] | several | - | DGA1 | -
arm_r_3290: TAG lipase (1-18:0, 2-18:1, 3-18:0), lipid particle (arm) | triglyceride (1-18:0, 2-18:1, 3-18:0) + H2O => pmet_r_3290 | lipid particle | - | LDH1 or TGL4 or TGL3 or TGL5 | -
r_3290No1: TAG lipase (1-18:0, 2-18:1, 3-18:0), lipid particle (No1) | 2.2584e-05 prot_P38139 [cytoplasm] + pmet_r_3290 [lipid particle] => H+ [lipid particle] + stearate [lipid particle] + diglyceride (1-18:0, 2-18:1) [lipid particle] | several | - | LDH1 | -
r_2429No1: diacylglycerol acyltransferase (1-18:0, 2-18:1, 3-18:1), lipid particle (No1) | oleoyl-CoA [lipid particle] + diglyceride (1-18:0, 2-18:1) [lipid particle] + 0.00032051 prot_Q08650 [cytoplasm] => CoA [lipid particle] + triglyceride (1-18:0, 2-18:1, 3-18:1) [lipid particle] | several | - | DGA1 | -
arm_r_3291: TAG lipase (1-18:0, 2-18:1, 3-18:1), lipid particle (arm) | triglyceride (1-18:0, 2-18:1, 3-18:1) + H2O => pmet_r_3291 | lipid particle | - | LDH1 or TGL4 or TGL3 or TGL5 | -
r_3291No1: TAG lipase (1-18:0, 2-18:1, 3-18:1), lipid particle (No1) | 2.2584e-05 prot_P38139 [cytoplasm] + pmet_r_3291 [lipid particle] => H+ [lipid particle] + oleate [lipid particle] + diglyceride (1-18:0, 2-18:1) [lipid particle] | several | - | LDH1 | -
r_3302No1: DAG lipase (1-18:0, 2-18:1), lipid particle (No1) | diglyceride (1-18:0, 2-18:1) [lipid particle] + H2O [lipid particle] + 2.2584e-05 prot_P40308 [cytoplasm] => H+ [lipid particle] + oleate [lipid particle] + 1-monoglyceride (18:0) [lipid particle] | several | - | TGL3 | -
r_3291No2: TAG lipase (1-18:0, 2-18:1, 3-18:1), lipid particle (No2) | 2.2584e-05 prot_P36165 [cytoplasm] + pmet_r_3291 [lipid particle] => H+ [lipid particle] + oleate [lipid particle] + diglyceride (1-18:0, 2-18:1) [lipid particle] | several | - | TGL4 | -
r_3291No3: TAG lipase (1-18:0, 2-18:1, 3-18:1), lipid particle (No3) | 2.2584e-05 prot_P40308 [cytoplasm] + pmet_r_3291 [lipid particle] => H+ [lipid particle] + oleate [lipid particle] + diglyceride (1-18:0, 2-18:1) [lipid particle] | several | - | TGL3 | -
r_3291No4: TAG lipase (1-18:0, 2-18:1, 3-18:1), lipid particle (No4) | 2.2584e-05 prot_Q12043 [cytoplasm] + pmet_r_3291 [lipid particle] => H+ [lipid particle] + oleate [lipid particle] + diglyceride (1-18:0, 2-18:1) [lipid particle] | several | - | TGL5 | -
r_3290No2: TAG lipase (1-18:0, 2-18:1, 3-18:0), lipid particle (No2) | 2.2584e-05 prot_P36165 [cytoplasm] + pmet_r_3290 [lipid particle] => H+ [lipid particle] + stearate [lipid particle] + diglyceride (1-18:0, 2-18:1) [lipid particle] | several | - | TGL4 | -
r_3290No3: TAG lipase (1-18:0, 2-18:1, 3-18:0), lipid particle (No3) | 2.2584e-05 prot_P40308 [cytoplasm] + pmet_r_3290 [lipid particle] => H+ [lipid particle] + stearate [lipid particle] + diglyceride (1-18:0, 2-18:1) [lipid particle] | several | - | TGL3 | -
r_3290No4: TAG lipase (1-18:0, 2-18:1, 3-18:0), lipid particle (No4) | 2.2584e-05 prot_Q12043 [cytoplasm] + pmet_r_3290 [lipid particle] => H+ [lipid particle] + stearate [lipid particle] + diglyceride (1-18:0, 2-18:1) [lipid particle] | several | - | TGL5 | -
r_3289No2: TAG lipase (1-18:0, 2-18:1, 3-16:1), lipid particle (No2) | 2.2584e-05 prot_P36165 [cytoplasm] + pmet_r_3289 [lipid particle] => H+ [lipid particle] + palmitoleate [lipid particle] + diglyceride (1-18:0, 2-18:1) [lipid particle] | several | - | TGL4 | -
r_3289No3: TAG lipase (1-18:0, 2-18:1, 3-16:1), lipid particle (No3) | 2.2584e-05 prot_P40308 [cytoplasm] + pmet_r_3289 [lipid particle] => H+ [lipid particle] + palmitoleate [lipid particle] + diglyceride (1-18:0, 2-18:1) [lipid particle] | several | - | TGL3 | -
r_3289No4: TAG lipase (1-18:0, 2-18:1, 3-16:1), lipid particle (No4) | 2.2584e-05 prot_Q12043 [cytoplasm] + pmet_r_3289 [lipid particle] => H+ [lipid particle] + palmitoleate [lipid particle] + diglyceride (1-18:0, 2-18:1) [lipid particle] | several | - | TGL5 | -
r_3288No2: TAG lipase (1-18:0, 2-18:1, 3-16:0), lipid particle (No2) | 2.2584e-05 prot_P36165 [cytoplasm] + pmet_r_3288 [lipid particle] => H+ [lipid particle] + palmitate [lipid particle] + diglyceride (1-18:0, 2-18:1) [lipid particle] | several | - | TGL4 | -
r_3288No3: TAG lipase (1-18:0, 2-18:1, 3-16:0), lipid particle (No3) | 2.2584e-05 prot_P40308 [cytoplasm] + pmet_r_3288 [lipid particle] => H+ [lipid particle] + palmitate [lipid particle] + diglyceride (1-18:0, 2-18:1) [lipid particle] | several | - | TGL3 | -
r_3288No4: TAG lipase (1-18:0, 2-18:1, 3-16:0), lipid particle (No4) | 2.2584e-05 prot_Q12043 [cytoplasm] + pmet_r_3288 [lipid particle] => H+ [lipid particle] + palmitate [lipid particle] + diglyceride (1-18:0, 2-18:1) [lipid particle] | several | - | TGL5 | -
r_2406No1: diacylglycerol acyltransferase (1-18:1, 2-16:1, 3-16:0), lipid particle (No1) | palmitoyl-CoA [lipid particle] + diglyceride (1-18:1, 2-16:1) [lipid particle] + 0.00032051 prot_Q08650 [cytoplasm] => CoA [lipid particle] + triglyceride (1-18:1, 2-16:1, 3-16:0) [lipid particle] | several | - | DGA1 | -
arm_r_3276: TAG lipase (1-18:1, 2-16:1, 3-16:0), lipid particle (arm) | triglyceride (1-18:1, 2-16:1, 3-16:0) + H2O => pmet_r_3276 | lipid particle | - | LDH1 or TGL4 or TGL3 or TGL5 | -
r_3276No1: TAG lipase (1-18:1, 2-16:1, 3-16:0), lipid particle (No1) | 2.2584e-05 prot_P38139 [cytoplasm] + pmet_r_3276 [lipid particle] => H+ [lipid particle] + palmitate [lipid particle] + diglyceride (1-18:1, 2-16:1) [lipid particle] | several | - | LDH1 | -
r_2414No1: diacylglycerol acyltransferase (1-18:1, 2-16:1, 3-16:1), lipid particle (No1) | palmitoleoyl-CoA(4-) [lipid particle] + diglyceride (1-18:1, 2-16:1) [lipid particle] + 0.00032051 prot_Q08650 [cytoplasm] => CoA [lipid particle] + triglyceride (1-18:1, 2-16:1, 3-16:1) [lipid particle] | several | - | DGA1 | -
arm_r_3277: TAG lipase (1-18:1, 2-16:1, 3-16:1), lipid particle (arm) | triglyceride (1-18:1, 2-16:1, 3-16:1) + H2O => pmet_r_3277 | lipid particle | - | LDH1 or TGL4 or TGL3 or TGL5 | -
r_3277No1: TAG lipase (1-18:1, 2-16:1, 3-16:1), lipid particle (No1) | 2.2584e-05 prot_P38139 [cytoplasm] + pmet_r_3277 [lipid particle] => H+ [lipid particle] + palmitoleate [lipid particle] + diglyceride (1-18:1, 2-16:1) [lipid particle] | several | - | LDH1 | -
r_2422No1: diacylglycerol acyltransferase (1-18:1, 2-16:1, 3-18:0), lipid particle (No1) | stearoyl-CoA [lipid particle] + diglyceride (1-18:1, 2-16:1) [lipid particle] + 0.00032051 prot_Q08650 [cytoplasm] => CoA [lipid particle] + triglyceride (1-18:1, 2-16:1, 3-18:0) [lipid particle] | several | - | DGA1 | -
arm_r_3278: TAG lipase (1-18:1, 2-16:1, 3-18:0), lipid particle (arm) | triglyceride (1-18:1, 2-16:1, 3-18:0) + H2O => pmet_r_3278 | lipid particle | - | LDH1 or TGL4 or TGL3 or TGL5 | -
r_3278No1: TAG lipase (1-18:1, 2-16:1, 3-18:0), lipid particle (No1) | 2.2584e-05 prot_P38139 [cytoplasm] + pmet_r_3278 [lipid particle] => H+ [lipid particle] + stearate [lipid particle] + diglyceride (1-18:1, 2-16:1) [lipid particle] | several | - | LDH1 | -
r_2430No1: diacylglycerol acyltransferase (1-18:1, 2-16:1, 3-18:1), lipid particle (No1) | oleoyl-CoA [lipid particle] + diglyceride (1-18:1, 2-16:1) [lipid particle] + 0.00032051 prot_Q08650 [cytoplasm] => CoA [lipid particle] + triglyceride (1-18:1, 2-16:1, 3-18:1) [lipid particle] | several | - | DGA1 | -
arm_r_3279: TAG lipase (1-18:1, 2-16:1, 3-18:1), lipid particle (arm) | triglyceride (1-18:1, 2-16:1, 3-18:1) + H2O => pmet_r_3279 | lipid particle | - | LDH1 or TGL4 or TGL3 or TGL5 | -
r_3279No1: TAG lipase (1-18:1, 2-16:1, 3-18:1), lipid particle (No1) | 2.2584e-05 prot_P38139 [cytoplasm] + pmet_r_3279 [lipid particle] => H+ [lipid particle] + oleate [lipid particle] + diglyceride (1-18:1, 2-16:1) [lipid particle] | several | - | LDH1 | -
r_3299No1: DAG lipase (1-18:1, 2-16:1), lipid particle (No1) | diglyceride (1-18:1, 2-16:1) [lipid particle] + H2O [lipid particle] + 2.2584e-05 prot_P40308 [cytoplasm] => H+ [lipid particle] + palmitoleate [lipid particle] + 1-monoglyceride (18:1) [lipid particle] | several | - | TGL3 | -
r_3311No1: MAG lipase (1-18:1), lipid particle (No1) | H2O [lipid particle] + 1-monoglyceride (18:1) [lipid particle] + 0.00024582 prot_P28321 [cytoplasm] => H+ [lipid particle] + oleate [lipid particle] + glycerol [lipid particle] | several | - | YJU3 | -
r_3279No2: TAG lipase (1-18:1, 2-16:1, 3-18:1), lipid particle (No2) | 2.2584e-05 prot_P36165 [cytoplasm] + pmet_r_3279 [lipid particle] => H+ [lipid particle] + oleate [lipid particle] + diglyceride (1-18:1, 2-16:1) [lipid particle] | several | - | TGL4 | -
r_3279No3: TAG lipase (1-18:1, 2-16:1, 3-18:1), lipid particle (No3) | 2.2584e-05 prot_P40308 [cytoplasm] + pmet_r_3279 [lipid particle] => H+ [lipid particle] + oleate [lipid particle] + diglyceride (1-18:1, 2-16:1) [lipid particle] | several | - | TGL3 | -
r_3279No4: TAG lipase (1-18:1, 2-16:1, 3-18:1), lipid particle (No4) | 2.2584e-05 prot_Q12043 [cytoplasm] + pmet_r_3279 [lipid particle] => H+ [lipid particle] + oleate [lipid particle] + diglyceride (1-18:1, 2-16:1) [lipid particle] | several | - | TGL5 | -
r_3278No2: TAG lipase (1-18:1, 2-16:1, 3-18:0), lipid particle (No2) | 2.2584e-05 prot_P36165 [cytoplasm] + pmet_r_3278 [lipid particle] => H+ [lipid particle] + stearate [lipid particle] + diglyceride (1-18:1, 2-16:1) [lipid particle] | several | - | TGL4 | -
r_3278No3: TAG lipase (1-18:1, 2-16:1, 3-18:0), lipid particle (No3) | 2.2584e-05 prot_P40308 [cytoplasm] + pmet_r_3278 [lipid particle] => H+ [lipid particle] + stearate [lipid particle] + diglyceride (1-18:1, 2-16:1) [lipid particle] | several | - | TGL3 | -
r_3278No4: TAG lipase (1-18:1, 2-16:1, 3-18:0), lipid particle (No4) | 2.2584e-05 prot_Q12043 [cytoplasm] + pmet_r_3278 [lipid particle] => H+ [lipid particle] + stearate [lipid particle] + diglyceride (1-18:1, 2-16:1) [lipid particle] | several | - | TGL5 | -
r_3277No2: TAG lipase (1-18:1, 2-16:1, 3-16:1), lipid particle (No2) | 2.2584e-05 prot_P36165 [cytoplasm] + pmet_r_3277 [lipid particle] => H+ [lipid particle] + palmitoleate [lipid particle] + diglyceride (1-18:1, 2-16:1) [lipid particle] | several | - | TGL4 | -
r_3277No3: TAG lipase (1-18:1, 2-16:1, 3-16:1), lipid particle (No3) | 2.2584e-05 prot_P40308 [cytoplasm] + pmet_r_3277 [lipid particle] => H+ [lipid particle] + palmitoleate [lipid particle] + diglyceride (1-18:1, 2-16:1) [lipid particle] | several | - | TGL3 | -
r_3277No4: TAG lipase (1-18:1, 2-16:1, 3-16:1), lipid particle (No4) | 2.2584e-05 prot_Q12043 [cytoplasm] + pmet_r_3277 [lipid particle] => H+ [lipid particle] + palmitoleate [lipid particle] + diglyceride (1-18:1, 2-16:1) [lipid particle] | several | - | TGL5 | -
r_3276No2: TAG lipase (1-18:1, 2-16:1, 3-16:0), lipid particle (No2) | 2.2584e-05 prot_P36165 [cytoplasm] + pmet_r_3276 [lipid particle] => H+ [lipid particle] + palmitate [lipid particle] + diglyceride (1-18:1, 2-16:1) [lipid particle] | several | - | TGL4 | -
r_3276No3: TAG lipase (1-18:1, 2-16:1, 3-16:0), lipid particle (No3) | 2.2584e-05 prot_P40308 [cytoplasm] + pmet_r_3276 [lipid particle] => H+ [lipid particle] + palmitate [lipid particle] + diglyceride (1-18:1, 2-16:1) [lipid particle] | several | - | TGL3 | -
r_3276No4: TAG lipase (1-18:1, 2-16:1, 3-16:0), lipid particle (No4) | 2.2584e-05 prot_Q12043 [cytoplasm] + pmet_r_3276 [lipid particle] => H+ [lipid particle] + palmitate [lipid particle] + diglyceride (1-18:1, 2-16:1) [lipid particle] | several | - | TGL5 | -
r_2407No1: diacylglycerol acyltransferase (1-18:1, 2-18:1, 3-16:0), lipid particle (No1) | palmitoyl-CoA [lipid particle] + diglyceride (1-18:1, 2-18:1) [lipid particle] + 0.00032051 prot_Q08650 [cytoplasm] => CoA [lipid particle] + triglyceride (1-18:1, 2-18:1, 3-16:0) [lipid particle] | several | - | DGA1 | -
arm_r_3292: TAG lipase (1-18:1, 2-18:1, 3-16:0), lipid particle (arm) | triglyceride (1-18:1, 2-18:1, 3-16:0) + H2O => pmet_r_3292 | lipid particle | - | LDH1 or TGL4 or TGL3 or TGL5 | -
r_3292No1: TAG lipase (1-18:1, 2-18:1, 3-16:0), lipid particle (No1) | 2.2584e-05 prot_P38139 [cytoplasm] + pmet_r_3292 [lipid particle] => H+ [lipid particle] + palmitate [lipid particle] + diglyceride (1-18:1, 2-18:1) [lipid particle] | several | - | LDH1 | -
r_2415No1: diacylglycerol acyltransferase (1-18:1, 2-18:1, 3-16:1), lipid particle (No1) | palmitoleoyl-CoA(4-) [lipid particle] + diglyceride (1-18:1, 2-18:1) [lipid particle] + 0.00032051 prot_Q08650 [cytoplasm] => CoA [lipid particle] + triglyceride (1-18:1, 2-18:1, 3-16:1) [lipid particle] | several | - | DGA1 | -
arm_r_3293: TAG lipase (1-18:1, 2-18:1, 3-16:1), lipid particle (arm) | triglyceride (1-18:1, 2-18:1, 3-16:1) + H2O => pmet_r_3293 | lipid particle | - | LDH1 or TGL4 or TGL3 or TGL5 | -
r_3293No1: TAG lipase (1-18:1, 2-18:1, 3-16:1), lipid particle (No1) | 2.2584e-05 prot_P38139 [cytoplasm] + pmet_r_3293 [lipid particle] => H+ [lipid particle] + palmitoleate [lipid particle] + diglyceride (1-18:1, 2-18:1) [lipid particle] | several | - | LDH1 | -
r_2423No1: diacylglycerol acyltransferase (1-18:1, 2-18:1, 3-18:0), lipid particle (No1) | stearoyl-CoA [lipid particle] + diglyceride (1-18:1, 2-18:1) [lipid particle] + 0.00032051 prot_Q08650 [cytoplasm] => CoA [lipid particle] + triglyceride (1-18:1, 2-18:1, 3-18:0) [lipid particle] | several | - | DGA1 | -
arm_r_3294: TAG lipase (1-18:1, 2-18:1, 3-18:0), lipid particle (arm) | triglyceride (1-18:1, 2-18:1, 3-18:0) + H2O => pmet_r_3294 | lipid particle | - | LDH1 or TGL4 or TGL3 or TGL5 | -
r_3294No1: TAG lipase (1-18:1, 2-18:1, 3-18:0), lipid particle (No1) | 2.2584e-05 prot_P38139 [cytoplasm] + pmet_r_3294 [lipid particle] => H+ [lipid particle] + stearate [lipid particle] + diglyceride (1-18:1, 2-18:1) [lipid particle] | several | - | LDH1 | -
r_2431No1: diacylglycerol acyltransferase (1-18:1, 2-18:1, 3-18:1), lipid particle (No1) | oleoyl-CoA [lipid particle] + diglyceride (1-18:1, 2-18:1) [lipid particle] + 0.00032051 prot_Q08650 [cytoplasm] => CoA [lipid particle] + triglyceride (1-18:1, 2-18:1, 3-18:1) [lipid particle] | several | - | DGA1 | -
arm_r_3295: TAG lipase (1-18:1, 2-18:1, 3-18:1), lipid particle (arm) | triglyceride (1-18:1, 2-18:1, 3-18:1) + H2O => pmet_r_3295 | lipid particle | - | LDH1 or TGL4 or TGL3 or TGL5 | -
r_3295No1: TAG lipase (1-18:1, 2-18:1, 3-18:1), lipid particle (No1) | 2.2584e-05 prot_P38139 [cytoplasm] + pmet_r_3295 [lipid particle] => H+ [lipid particle] + oleate [lipid particle] + diglyceride (1-18:1, 2-18:1) [lipid particle] | several | - | LDH1 | -
r_3303No1: DAG lipase (1-18:1, 2-18:1), lipid particle (No1) | diglyceride (1-18:1, 2-18:1) [lipid particle] + H2O [lipid particle] + 2.2584e-05 prot_P40308 [cytoplasm] => H+ [lipid particle] + oleate [lipid particle] + 1-monoglyceride (18:1) [lipid particle] | several | - | TGL3 | -
r_3295No2: TAG lipase (1-18:1, 2-18:1, 3-18:1), lipid particle (No2) | 2.2584e-05 prot_P36165 [cytoplasm] + pmet_r_3295 [lipid particle] => H+ [lipid particle] + oleate [lipid particle] + diglyceride (1-18:1, 2-18:1) [lipid particle] | several | - | TGL4 | -
r_3295No3: TAG lipase (1-18:1, 2-18:1, 3-18:1), lipid particle (No3) | 2.2584e-05 prot_P40308 [cytoplasm] + pmet_r_3295 [lipid particle] => H+ [lipid particle] + oleate [lipid particle] + diglyceride (1-18:1, 2-18:1) [lipid particle] | several | - | TGL3 | -
r_3295No4: TAG lipase (1-18:1, 2-18:1, 3-18:1), lipid particle (No4) | 2.2584e-05 prot_Q12043 [cytoplasm] + pmet_r_3295 [lipid particle] => H+ [lipid particle] + oleate [lipid particle] + diglyceride (1-18:1, 2-18:1) [lipid particle] | several | - | TGL5 | -
r_3294No2: TAG lipase (1-18:1, 2-18:1, 3-18:0), lipid particle (No2) | 2.2584e-05 prot_P36165 [cytoplasm] + pmet_r_3294 [lipid particle] => H+ [lipid particle] + stearate [lipid particle] + diglyceride (1-18:1, 2-18:1) [lipid particle] | several | - | TGL4 | -
r_3294No3: TAG lipase (1-18:1, 2-18:1, 3-18:0), lipid particle (No3) | 2.2584e-05 prot_P40308 [cytoplasm] + pmet_r_3294 [lipid particle] => H+ [lipid particle] + stearate [lipid particle] + diglyceride (1-18:1, 2-18:1) [lipid particle] | several | - | TGL3 | -
r_3294No4: TAG lipase (1-18:1, 2-18:1, 3-18:0), lipid particle (No4) | 2.2584e-05 prot_Q12043 [cytoplasm] + pmet_r_3294 [lipid particle] => H+ [lipid particle] + stearate [lipid particle] + diglyceride (1-18:1, 2-18:1) [lipid particle] | several | - | TGL5 | -
r_3293No2: TAG lipase (1-18:1, 2-18:1, 3-16:1), lipid particle (No2) | 2.2584e-05 prot_P36165 [cytoplasm] + pmet_r_3293 [lipid particle] => H+ [lipid particle] + palmitoleate [lipid particle] + diglyceride (1-18:1, 2-18:1) [lipid particle] | several | - | TGL4 | -
r_3293No3: TAG lipase (1-18:1, 2-18:1, 3-16:1), lipid particle (No3) | 2.2584e-05 prot_P40308 [cytoplasm] + pmet_r_3293 [lipid particle] => H+ [lipid particle] + palmitoleate [lipid particle] + diglyceride (1-18:1, 2-18:1) [lipid particle] | several | - | TGL3 | -
r_3293No4: TAG lipase (1-18:1, 2-18:1, 3-16:1), lipid particle (No4) | 2.2584e-05 prot_Q12043 [cytoplasm] + pmet_r_3293 [lipid particle] => H+ [lipid particle] + palmitoleate [lipid particle] + diglyceride (1-18:1, 2-18:1) [lipid particle] | several | - | TGL5 | -
r_3292No2: TAG lipase (1-18:1, 2-18:1, 3-16:0), lipid particle (No2) | 2.2584e-05 prot_P36165 [cytoplasm] + pmet_r_3292 [lipid particle] => H+ [lipid particle] + palmitate [lipid particle] + diglyceride (1-18:1, 2-18:1) [lipid particle] | several | - | TGL4 | -
r_3292No3: TAG lipase (1-18:1, 2-18:1, 3-16:0), lipid particle (No3) | 2.2584e-05 prot_P40308 [cytoplasm] + pmet_r_3292 [lipid particle] => H+ [lipid particle] + palmitate [lipid particle] + diglyceride (1-18:1, 2-18:1) [lipid particle] | several | - | TGL3 | -
r_3292No4: TAG lipase (1-18:1, 2-18:1, 3-16:0), lipid particle (No4) | 2.2584e-05 prot_Q12043 [cytoplasm] + pmet_r_3292 [lipid particle] => H+ [lipid particle] + palmitate [lipid particle] + diglyceride (1-18:1, 2-18:1) [lipid particle] | several | - | TGL5 | -